L-histidine biosynthesis in Mycobacterium heckeshornense

Class: Amino-acid biosynthesis. Proteins placed by automatic annotation (unreviewed entries).

Sub-pathway: L-histidine from 5-phospho-alpha-D-ribose 1-diphosphate
Step 1 of 9: ATP phosphoribosyltransferase (EC 2.4.2.17). Genes: hisG (MHEC_20900, A0A2G8B3K8)
  1-(5-phospho-beta-D-ribosyl)-ATP + diphosphate = 5-phospho-alpha-D-ribose 1-diphosphate + ATP [RHEA:18473]
Step 2 of 9: phosphoribosyl-ATP diphosphatase (EC 3.6.1.31). Genes: hisE (MHEC_20890, A0A2G8B3I0)
  1-(5-phospho-beta-D-ribosyl)-ATP + H2O = 1-(5-phospho-beta-D-ribosyl)-5'-AMP + diphosphate + H(+) [RHEA:22828]
Step 3 of 9: phosphoribosyl-AMP cyclohydrolase (EC 3.5.4.19); phosphoribosyl-ATP diphosphatase (EC 3.6.1.31). Genes: hisI (MHEC_25480, A0A2G8BAZ4)
  1-(5-phospho-beta-D-ribosyl)-5'-AMP + H2O = 1-(5-phospho-beta-D-ribosyl)-5-[(5-phospho-beta-D-ribosylamino)methylideneamino]imidazole-4-carboxamide [RHEA:20049]
  1-(5-phospho-beta-D-ribosyl)-ATP + H2O = 1-(5-phospho-beta-D-ribosyl)-5'-AMP + diphosphate + H(+) [RHEA:22828]
Step 4 of 9: 1-(5-phosphoribosyl)-5-[(5-phosphoribosylamino)methylideneamino]imidazole-4-carboxamide isomerase (EC 5.3.1.16); phosphoribosylanthranilate isomerase (EC 5.3.1.24). Genes: priA_1 (MHEC_25510, A0A2G8BB80)
  1-(5-phospho-beta-D-ribosyl)-5-[(5-phospho-beta-D-ribosylamino)methylideneamino]imidazole-4-carboxamide = 5-[(5-phospho-1-deoxy-D-ribulos-1-ylimino)methylamino]-1-(5-phospho-beta-D-ribosyl)imidazole-4-carboxamide [RHEA:15469]
  N-(5-phospho-beta-D-ribosyl)anthranilate = 1-(2-carboxyphenylamino)-1-deoxy-D-ribulose 5-phosphate [RHEA:21540]
Step 5 of 9: imidazole glycerol-phosphate synthase (EC 4.3.2.10). Genes: hisF (MHEC_25490, A0A2G8BB10)
  5-[(5-phospho-1-deoxy-D-ribulos-1-ylimino)methylamino]-1-(5-phospho-beta-D-ribosyl)imidazole-4-carboxamide + L-glutamine = D-erythro-1-(imidazol-4-yl)glycerol 3-phosphate + 5-amino-1-(5-phospho-beta-D-ribosyl)imidazole-4-carboxamide + L-glutamate + H(+) [RHEA:24793]
Step 5 of 9: imidazole glycerol-phosphate synthase (EC 4.3.2.10); glutaminase (EC 3.5.1.2). Genes: hisH (MHEC_25520, A0A2G8BAY3)
  5-[(5-phospho-1-deoxy-D-ribulos-1-ylimino)methylamino]-1-(5-phospho-beta-D-ribosyl)imidazole-4-carboxamide + L-glutamine = D-erythro-1-(imidazol-4-yl)glycerol 3-phosphate + 5-amino-1-(5-phospho-beta-D-ribosyl)imidazole-4-carboxamide + L-glutamate + H(+) [RHEA:24793]
  L-glutamine + H2O = L-glutamate + NH4(+) [RHEA:15889]
Step 6 of 9: imidazoleglycerol-phosphate dehydratase (EC 4.2.1.19). Genes: hisB (MHEC_25530, A0A2G8BB09)
  D-erythro-1-(imidazol-4-yl)glycerol 3-phosphate = 3-(imidazol-4-yl)-2-oxopropyl phosphate + H2O [RHEA:11040]
Step 7 of 9: histidinol-phosphate transaminase (EC 2.6.1.9). Genes: hisC (MHEC_25540, A0A2G8BB08)
  L-histidinol phosphate + 2-oxoglutarate = 3-(imidazol-4-yl)-2-oxopropyl phosphate + L-glutamate [RHEA:23744]
Step 8 of 9: histidinol-phosphatase (EC 3.1.3.15). Genes: MHEC_35810 (A0A2G8B5Z3)
  L-histidinol phosphate + H2O = L-histidinol + phosphate [RHEA:14465]
Step 9 of 9: histidinol dehydrogenase (EC 1.1.1.23). Genes: hisD (MHEC_25550, A0A2I3EIW1)
  L-histidinol + 2 NAD(+) + H2O = L-histidine + 2 NADH + 3 H(+) [RHEA:20641]
